# Phenylalanine, tyrosine and tryptophan biosynthesis - Haloarcula sp. JP-L23
KEGG pathway halj00400
Organism: Haloarcula sp. JP-L23 (Prokaryotes > Archaea > Methanobacteriota > Haloarcula)
Derived from the reference map by orthology, which does not show that the pathway is active here.
Class: Metabolism > Amino acid metabolism

Tryptophan biosynthesis, chorismate => tryptophan (module M00023, complete in this genome):
1. Chorismate => Anthranilate. Chorismate + Ammonia <=> Anthranilate + Pyruvate + H2O (R00985, EC 4.1.3.27). Catalysed by anthranilate synthase component I: pabB (G9465_08740), trpE (G9465_15820), G9465_20055; anthranilate synthase component II: G9465_08745, G9465_15825, G9465_20060, G9465_20680. Alternatively: Chorismate + L-Glutamine <=> Anthranilate + Pyruvate + L-Glutamate (R00986, EC 4.1.3.27). Catalysed by anthranilate synthase component I: pabB, trpE, G9465_20055; anthranilate synthase component II: G9465_08745, G9465_15825, G9465_20060, G9465_20680.
2. Anthranilate <=> N-(5-Phospho-D-ribosyl)anthranilate. N-(5-Phospho-D-ribosyl)anthranilate + Diphosphate <=> Anthranilate + 5-Phospho-alpha-D-ribose 1-diphosphate (R01073, EC 2.4.2.18). Catalysed by anthranilate phosphoribosyltransferase: trpD (G9465_15810), G9465_17415, trpD (G9465_22000).
3. N-(5-Phospho-D-ribosyl)anthranilate <=> 1-(2-Carboxyphenylamino)-1-deoxy-D-ribulose 5-phosphate (R03509, EC 5.3.1.24). Catalysed by phosphoribosylanthranilate isomerase: G9465_15815.
4. 1-(2-Carboxyphenylamino)-1-deoxy-D-ribulose 5-phosphate <=> Indoleglycerol phosphate. 1-(2-Carboxyphenylamino)-1-deoxy-D-ribulose 5-phosphate <=> Indoleglycerol phosphate + CO2 + H2O (R03508, EC 4.1.1.48). Catalysed by indole-3-glycerol phosphate synthase: G9465_07460.
5. Indoleglycerol phosphate <=> L-Tryptophan. L-Serine + Indoleglycerol phosphate <=> L-Tryptophan + D-Glyceraldehyde 3-phosphate + H2O (R02722, EC 4.2.1.20). Catalysed by tryptophan synthase alpha chain: G9465_07470; tryptophan synthase beta chain: trpB (G9465_06780), trpB (G9465_07465).

Phenylalanine biosynthesis, chorismate => phenylpyruvate => phenylalanine (module M00024, partly present):
1. Chorismate <=> Prephenate (R01715, EC 5.4.99.5). Catalysed by chorismate mutase: G9465_11990, G9465_20690.
2. Prephenate => Phenylpyruvate. Prephenate <=> Phenylpyruvate + H2O + CO2 (R01373, EC 4.2.1.51). Catalysed by prephenate dehydratase: pheA (G9465_01805).
3. Phenylpyruvate <=> L-Phenylalanine. L-Phenylalanine + 2-Oxoglutarate <=> Phenylpyruvate + L-Glutamate (R00694, EC 2.6.1.1, 2.6.1.9). Catalysed by aspartate aminotransferase: G9465_09090, G9465_14990; histidinol-phosphate aminotransferase: G9465_12090.

Tyrosine biosynthesis, chorismate => HPP => tyrosine (module M00025, partly present):
1. Chorismate <=> Prephenate. Reaction R01715 (G9465_11990, G9465_20690), as in step 1 of module M00024.
2. Prephenate <=> 3-(4-Hydroxyphenyl)pyruvate. Prephenate + NAD+ <=> 3-(4-Hydroxyphenyl)pyruvate + CO2 + NADH + H+ (R01728, EC 1.3.1.12). Catalysed by prephenate dehydrogenase: G9465_12065.
3. 3-(4-Hydroxyphenyl)pyruvate <=> L-Tyrosine. L-Tyrosine + 2-Oxoglutarate <=> 3-(4-Hydroxyphenyl)pyruvate + L-Glutamate (R00734, EC 2.6.1.1, 2.6.1.9). Catalysed by aspartate aminotransferase: G9465_09090, G9465_14990; histidinol-phosphate aminotransferase: G9465_12090.

Further reactions:
  3-Dehydroquinate <=> 3-Dehydroshikimate. 3-Dehydroquinate <=> 3-Dehydroshikimate + H2O (R03084, EC 4.2.1.10). Catalysed by 3-dehydroquinate dehydratase I: G9465_07555, G9465_23940, G9465_23950.
  3-Dehydroshikimate <=> Shikimate. Shikimate + NADP+ <=> 3-Dehydroshikimate + NADPH + H+ (R02413, EC 1.1.1.25). Catalysed by shikimate dehydrogenase: G9465_08730.
  Shikimate => Shikimate 3-phosphate. ATP + Shikimate <=> ADP + Shikimate 3-phosphate (R02412, EC 2.7.1.71). Catalysed by shikimate kinase: G9465_11985.
  Shikimate 3-phosphate <=> 5-O-(1-Carboxyvinyl)-3-phosphoshikimate. Phosphoenolpyruvate + Shikimate 3-phosphate <=> Orthophosphate + 5-O-(1-Carboxyvinyl)-3-phosphoshikimate (R03460, EC 2.5.1.19). Catalysed by 3-phosphoshikimate 1-carboxyvinyltransferase: aroA (G9465_13280).
  L-Arogenate => L-Phenylalanine. L-Arogenate <=> L-Phenylalanine + H2O + CO2 (R00691, EC 4.2.1.51). Catalysed by prephenate dehydratase: pheA.
  Indoleglycerol phosphate <=> Indole. Indoleglycerol phosphate <=> Indole + D-Glyceraldehyde 3-phosphate (R02340, EC 4.2.1.20). Catalysed by tryptophan synthase alpha chain: G9465_07470; tryptophan synthase beta chain: trpB.
  Indole => L-Tryptophan. L-Serine + Indole <=> L-Tryptophan + H2O (R00674, EC 4.2.1.20). Catalysed by tryptophan synthase alpha chain: G9465_07470; tryptophan synthase beta chain: trpB.
  6-Deoxy-5-ketofructose 1-phosphate + L-Aspartate 4-semialdehyde => 2-Amino-3,7-dideoxy-D-threo-hept-6-ulosonic acid. L-Aspartate 4-semialdehyde + 6-Deoxy-5-ketofructose 1-phosphate <=> 2-Amino-3,7-dideoxy-D-threo-hept-6-ulosonic acid + Hydroxypyruvaldehyde phosphate (R08568, EC 2.2.1.10). Catalysed by fructose-bisphosphate aldolase / 2-amino-3,7-dideoxy-D-threo-hept-6-ulosonate synthase: G9465_07475.
  2-Amino-3,7-dideoxy-D-threo-hept-6-ulosonic acid => 3-Dehydroquinate. 2-Amino-3,7-dideoxy-D-threo-hept-6-ulosonic acid + H2O + NAD+ <=> 3-Dehydroquinate + Ammonia + NADH + H+ (R08569, EC 1.4.1.24). Catalysed by 3-dehydroquinate synthase II: G9465_07490.

Compounds on the reference map, across all species:
Phosphoenolpyruvate; L-Tryptophan; L-Phenylalanine; L-Tyrosine; Anthranilate; 5-Phospho-alpha-D-ribose 1-diphosphate; Phenylpyruvate; 3,4-Dihydroxybenzoate; Chorismate; Prephenate; D-Erythrose 4-phosphate; Quinate; D-Fructose 1,6-bisphosphate; L-Aspartate 4-semialdehyde; Indole; Shikimate; 3-Hydroxybenzoate; L-Arogenate; 3-Dehydroquinate; D-Fructose 1-phosphate; 3-(4-Hydroxyphenyl)pyruvate; 5-O-(1-Carboxyvinyl)-3-phosphoshikimate; 1-(2-Carboxyphenylamino)-1-deoxy-D-ribulose 5-phosphate; 3-Dehydroshikimate; Shikimate 3-phosphate; Indoleglycerol phosphate; N-(5-Phospho-D-ribosyl)anthranilate; 2-Dehydro-3-deoxy-D-arabino-heptonate 7-phosphate; 6-Deoxy-5-ketofructose 1-phosphate; 2-Amino-3,7-dideoxy-D-threo-hept-6-ulosonic acid; L-Homophenylalanine; 2-Oxo-4-phenylbutyric acid; 2-Benzylmalic acid; 3-Benzylmalic acid; (4R,5R)-4,5-Dihydroxycyclohexa-1(6),2-diene-1-carboxylate

Modules complete in this genome:
  Tryptophan biosynthesis, chorismate => tryptophan (M00023)

Related pathways:
  Glycolysis / Gluconeogenesis; Pentose phosphate pathway; Ubiquinone and other terpenoid-quinone biosynthesis; Tyrosine metabolism; Phenylalanine metabolism; Benzoate degradation; Tryptophan metabolism; Carbon fixation by Calvin cycle; Folate biosynthesis
